Organism: Marchantia polymorpha
Source: MapMan bin assignment (PLAZA 5.0)

Genes assigned to this bin (1):
- Mapoly0044s0127

MapMan bin: Nutrient uptake > phosphorus assimilation > phosphate homeostasis > E3 ubiquitin ligase (NLA)
Identifier: 25.3.3.2
Parent bin: Nutrient uptake > phosphorus assimilation > phosphate homeostasis
